EMBL GEMs Streptomyces scabrisporus DSM 41855: Glutamate metabolism
Organism: Streptomyces scabrisporus DSM 41855
6 reactions and 13 genes.
The model file names no subsystems; reactions are grouped by the subsystem or pathway that their identifiers have in BiGG, VMH, KEGG or MetaCyc, so a group may be only a fragment of its pathway.

1. Glutamine synthetase, EC 6.3.1.2
   ATP + L-Glutamate + Ammonium => ADP + L-Glutamine + H+ + Phosphate  (cytosol)
   Genes: WP_020553044.1 and WP_020554611.1 and WP_020554803.1 and WP_026218756.1

2. Glutaminase, EC 6.3.5.5
   L-Glutamine + H2O => L-Glutamate + Ammonium  (cytosol)
   Genes: WP_020557506.1 or WP_079026539.1

3. Glutamate Decarboxylase, EC 4.1.1.15
   L-Glutamate + H+ => 4-Aminobutanoate + CO2  (cytosol)
   Genes: WP_020550793.1 or WP_020554162.1

4. Glutamate dehydrogenase  NAD, EC 1.4.1.4
   L-Glutamate + H2O + NAD+ => 2-Oxoglutarate + H+ + NADH + Ammonium  (cytosol)
   Genes: WP_020553313.1 or WP_020554245.1

5. Glutamate dehydrogenase (NADP), EC 1.4.1.4
   L-Glutamate + H2O + NADP+ <=> 2-Oxoglutarate + H+ + NADPH + Ammonium  (cytosol)
   Genes: WP_020548682.1 or WP_020554245.1

6. Glutamate synthase (NADPH), EC 1.4.1.13
   2-Oxoglutarate + L-Glutamine + H+ + NADPH => 2 L-Glutamate + NADP+  (cytosol)
   Genes: WP_026218726.1 and WP_026218727.1